Organism: Gordonia insulae. Proteins placed by automatic annotation (unreviewed entries).

Member: trehalose-phosphatase (EC 3.1.3.12). Genes: otsB (D7316_02698, A0A3G8JLZ1)
  alpha,alpha-trehalose 6-phosphate + H2O = alpha,alpha-trehalose + phosphate [RHEA:23420]
Other members. Genes: treZ (D7316_00302, A0A3G8JFE9)

Pathway: trehalose biosynthesis (glycan biosynthesis) in Gordonia insulae.
